A pathway in Bos taurus.

Interactions:
- Neural Stem Cell -> Oligodendrocyte precursor cell (stimulated by SOX8, SHH; inhibited by CNTN1; PMID 20887785, 24948802)
- Oligodendrocyte precursor cell -> Oligodendrocyte (stimulated by OLIG2, ZNF488, NKX2-2, SOX6, CHD7, SOX2, MBP, MAG, PDGFRA, MYRF, TCF7L2; inhibited by BMP4 (itself inhibited by TCF7L2); PMID 34480425, 30770136, 26290228)
- NFIA stimulates SOX9 (PMID 26134004)
- TCF7L2 binds ZBTB33 (PMID 26955760)
- TCF7L2 binds SOX10 (PMID 26955760)
- ZBTB33 -| CNTN1 (PMID 26955760)
- CNTN1 -| OLIG2 (PMID 23100427)
- OLIG2 stimulates ZEB2 (PMID 34480425)
- OLIG2 stimulates CHD7 (PMID 30770136)
- OLIG2 stimulates ZNF488 (PMID 34480425)
- OLIG2 -| NKX2-2 (PMID 30770136)
- ZEB2 -| ID4 (PMID 34480425)
- ZEB2 -| ID2 (PMID 34480425)
- ID4 stimulates BMP4 (PMID 34480425)
- ID2 stimulates BMP4 (PMID 34480425)
- NKX2-2 -| OLIG2 (inhibited by NFATC2; PMID 30770136)
- NKX2-2 stimulates ZNF24 (PMID 30770136)
- ZNF24 stimulates SOX10 (PMID 32839322)
- SOX10 stimulates SOX6 (PMID 34480425)
- SOX10 stimulates OLIG2 (PMID 30770136)
- SOX10 stimulates PDGFRA (PMID 34480425)
- SOX10 stimulates MYRF (PMID 34480425)
- SOX10 stimulates MAG (PMID 18634568)
- SOX10 stimulates MBP (PMID 18634568)
- RELN stimulates CNTN1
- WNT10A stimulates CNTN1
- FGF2 -| BMP1 (PMID 18682850)
- FGF2 stimulates SMAD1 (PMID 18682850)
- BMP1 stimulates SOX9 (PMID 30730593)
- SMAD1 stimulates OLIG2 (PMID 18682850)
- PTN -| PTPRZ1 (PMID 26338327)
- PTPRZ1 => CNTN1 (Dephosphorylation; PMID 23100427)
- CHD8 stimulates OLIG2 (PMID 30770136)
- CHD8 -| SOX2 (PMID 26290228)
- CHD8 -| SOX11 (PMID 26290228)
- ASCL1 stimulates OLIG2 (PMID 34175456)
- ASCL1 stimulates SOX10 (PMID 34175456)
- CSPG4 stimulates PRKCA (PMID 15504744)
- TMEM98 -| MYRF (PMID 30770136)
- DUSP15 stimulates MYRF (PMID 26955760)
- DUSP15 stimulates SOX10 (PMID 26955760)
- EGR2 binds SOX10 (PMID 18634568)
- EGR2 stimulates MAG (PMID 18634568)
- EGR2 stimulates MBP (PMID 18634568)
- HES5 -| SOX10 (PMID 34480425)

Also drawn, without a connecting line: LGI1:OPALIN complex; SOX5; OLIG1

Genes and proteins (48): ZBTB33, CHD7, SMAD1, FGF2, SOX6, MBP, MAG, LGI1, OLIG1, TCF7L2, SOX10, ZNF24, CHD8, BMP1, CSPG4, TMEM98, ZEB2, ID2, NKX2-2, MYRF, PDGFRA, NFATC2, NFIA, PTPRZ1, HES5, SOX9, MYT1, GLI2, RELN, CNTN1, DUSP15, OLIG2, NKX6-1, SOX2, BMP4, SOX5, SOX11, PRKCA, PTN, ID4, SOX8, OPALIN, ASCL1, NKX2-6, ZNF488, WNT10A, EGR2, SHH

Pathway name: Oligodendrocyte development
Bos taurus pathway, WikiPathways WP5574
This pathway was inferred from Homo sapiens pathway WP5574.gpml (WP5574_r140799) with a 96.0% conversion rate.
Classified as: neuronal stem cell; signaling pathway; oligodendrocyte; oligodendrocyte precursor cell; signaling pathway pertinent to development

Transcription factor and signaling pathways involved in oligodendrocyte development from neural stem cells through precursor cells to mature oligodendrocytes.

Literature for components:
- ZBTB33: PMID 26955760
- CHD7: PMID 30770136
- SMAD1: PMID 18682850
- FGF2: PMID 18682850
- SOX6: PMID 34480425
- MBP: PMID 18634568
- MAG: PMID 18634568
- LGI1: PMID 39083419
- OLIG1: PMID 15280210
- TCF7L2: PMID 34480425
- SOX10: PMID 30770136
- ZNF24: PMID 30770136
- CHD8: PMID 30770136
- BMP1: PMID 18682850
- CSPG4: PMID 39566199
- TMEM98: PMID 30770136
- ZEB2: PMID 34480425
- ID2: PMID 15280210
- NKX2-2: PMID 20887785
- MYRF: PMID 34480425
- PDGFRA: PMID 34480425
- NFATC2: PMID 30770136
- NFIA: PMID 26134004
- PTPRZ1: PMID 26338327
- HES5: PMID 34480425
- SOX9: PMID 26134004
- MYT1: PMID 20887785
- GLI2: PMID 26134004
- RELN: PMID 33616025
- CNTN1: PMID 23100427
- DUSP15: PMID 27532821
- OLIG2: PMID 34480425
- NKX6-1: PMID 26134004
- SOX2: PMID 26290228
- BMP4: PMID 15280210
- SOX5: PMID 26134004
- SOX11: PMID 35301318
- PRKCA: PMID 15504744
- PTN: PMID 26338327
- ID4: PMID 15280210
- SOX8: PMID 20887785
- OPALIN: PMID 39083419
- ASCL1: PMID 34175456
- CNTN1: PMID 24948802
- NKX2-6: PMID 20887785
- ZNF488: PMID 34480425
- WNT10A: PMID 34980884
- EGR2: PMID 18634568
- OLIG2: PMID 36193754
- NKX2-2: PMID 30770136
- SHH: PMID 38771121
References:
- Teng XY et al. (2024) OPALIN is an LGI1 receptor promoting oligodendrocyte differentiation. Proc Natl Acad Sci U S A. PMID 39083419
- Sood S et al. (2020) CHD8 dosage regulates transcription in pluripotency and early murine neural differentiation. Proc Natl Acad Sci U S A. PMID 32839322
- Zhao C et al. (2015) Sox2 Sustains Recruitment of Oligodendrocyte Progenitor Cells following CNS Demyelination and Primes Them for Differentiation during Remyelination. J Neurosci. PMID 26290228
- Sock E et al. (2021) Using the lineage determinants Olig2 and Sox10 to explore transcriptional regulation of oligodendrocyte development. Dev Neurobiol. PMID 34480425
- Sueda R et al. . PMID 34175456
- Fan C et al. (2023) Identifying an oligodendrocyte enhancer that regulates Olig2 expression. Hum Mol Genet. PMID 36193754
- Bromley-Coolidge S et al. (2024) Cspg4 sculpts oligodendrocyte precursor cell morphology. Differentiation. PMID 39566199
- Muth KN et al. (2016) The Dual-specificity phosphatase Dusp15 is regulated by Sox10 and Myrf in Myelinating Oligodendrocytes. Glia. PMID 27532821
- Bilican B et al. (2008) Induction of Olig2 precursors by FGF involves BMP signalling blockade at the Smad level. PLoS One. PMID 18682850
- Liu Y et al. (2021) Reelin promotes oligodendrocyte precursors migration via the Wnt/β-cateninsignaling pathway. Neurol Res. PMID 33616025
- Cantone M et al. (2019) A gene regulatory architecture that controls region-independent dynamics of oligodendrocyte differentiation. Glia. PMID 30730593
- McClain CR et al. (2012) Pleiotrophin suppression of receptor protein tyrosine phosphatase-β/ζ maintains the self-renewal competence of fetal human oligodendrocyte progenitor cells. J Neurosci. PMID 23100427
- Zhang K et al. (2022) The Oligodendrocyte Transcription Factor 2 OLIG2 regulates transcriptional repression during myelinogenesis in rodents. Nat Commun. PMID 35301318
- Nocera S et al. (2024) Activation of Shh/Smo is sufficient to maintain oligodendrocyte precursor cells in an undifferentiated state and is not necessary for myelin formation and (re)myelination. Glia. PMID 38771121
- Kuboyama K et al. (2015) Inactivation of Protein Tyrosine Phosphatase Receptor Type Z by Pleiotrophin Promotes Remyelination through Activation of Differentiation of Oligodendrocyte Precursor Cells. J Neurosci. PMID 26338327
- Jones EA et al. (2007) Interactions of Sox10 and Egr2 in myelin gene regulation. Neuron Glia Biol. PMID 18634568
- Emery B et al. (2015) Transcriptional and Epigenetic Regulation of Oligodendrocyte Development and Myelination in the Central Nervous System. Cold Spring Harb Perspect Biol. PMID 26134004
- Samanta J et al. (2004) Interactions between ID and OLIG proteins mediate the inhibitory effects of BMP4 on oligodendroglial differentiation. Development. PMID 15280210
- Miron VE et al. . PMID 20887785
- Elbaz B et al. . PMID 30770136
- Liu J et al. (2022) Wnt/β-catenin signalling: function, biological mechanisms, and therapeutic opportunities. Signal Transduct Target Ther. PMID 34980884
- Makagiansar IT et al. (2004) Phosphorylation of NG2 proteoglycan by protein kinase C-alpha regulates polarized membrane distribution and cell motility. J Biol Chem. PMID 15504744
- Dai ZM et al. (2014) Stage-specific regulation of oligodendrocyte development by Wnt/β-catenin signaling. J Neurosci. PMID 24948802
- Zhao C et al. (2016) Dual regulatory switch through interactions of Tcf7l2/Tcf4 with stage-specific partners propels oligodendroglial maturation. Nat Commun. PMID 26955760